Organism: Tripterygium wilfordii
Source: MapMan bin assignment (PLAZA 5.0)

Genes assigned to this bin (1):
- TWI59G0283

MapMan bin: Protein biosynthesis > aminoacyl-tRNA synthetase activities > phenylalanine-tRNA ligase
Identifier: 17.2.15
Parent bin: Protein biosynthesis > aminoacyl-tRNA synthetase activities
